Organism: Aeromicrobium phoceense. Proteins placed by automatic annotation (unreviewed entries).

Member: pyridoxal 5'-phosphate synthase (glutamine hydrolyzing) (EC 4.3.3.6). Genes: pdxS (H1W00_12660, A0A838XQS6)
  aldehydo-D-ribose 5-phosphate + D-glyceraldehyde 3-phosphate + L-glutamine = pyridoxal 5'-phosphate + L-glutamate + phosphate + 3 H2O + H(+) [RHEA:31507]
Member: pyridoxal 5'-phosphate synthase (glutamine hydrolyzing) (EC 4.3.3.6); glutaminase (EC 3.5.1.2). Genes: pdxT (H1W00_12620, A0A838XFL3)
  aldehydo-D-ribose 5-phosphate + D-glyceraldehyde 3-phosphate + L-glutamine = pyridoxal 5'-phosphate + L-glutamate + phosphate + 3 H2O + H(+) [RHEA:31507]
  L-glutamine + H2O = L-glutamate + NH4(+) [RHEA:15889]

Pathway: pyridoxal 5'-phosphate biosynthesis (cofactor biosynthesis) in Aeromicrobium phoceense.
